# Chlorocyclohexane and chlorobenzene degradation - Flavisolibacter ginsenosidimutans
KEGG pathway fgg00361
Organism: Flavisolibacter ginsenosidimutans (Prokaryotes > Bacteria > Bacteroidota > Flavisolibacter)
Derived from the reference map by orthology, which does not show that the pathway is active here.
Class: Metabolism > Xenobiotics biodegradation and metabolism

[Reactions]
* Chloroacetic acid => Glycolate. Chloroacetic acid + H2O <=> Glycolate + Hydrochloric acid (R05287, EC 3.8.1.2). Catalysed by 2-haloacid dehalogenase: FSB75_09690.
* 4-Chlorocatechol => 5-Chloro-2-hydroxymuconic semialdehyde. 4-Chlorocatechol + Oxygen <=> 5-Chloro-2-hydroxymuconic semialdehyde (R05406, EC 1.13.11.2). Catalysed by catechol 2,3-dioxygenase: FSB75_10830.
